# GnRH signaling pathway - Aphelocoma coerulescens (scrub jay)
KEGG pathway acoe04912
Organism: Aphelocoma coerulescens (scrub jay) (Eukaryotes > Animals > Birds > Passeriformes)
Genes are placed on KEGG's reference pathway by orthology. The organism may not use every step.
Only part of this genome's gene assignments is listed here.
Class: Organismal Systems > Endocrine system

Interactions and regulation (reference wiring, genes placed by orthology):
* GNRH1 activates 138116488 [GNRHR]/138116530 [GNRHR].
* 138116488 [GNRHR]/138116530 [GNRHR] activates GNAS and GNA11/138102741 [GNAQ].
* GNAS activates ADCY1 group (ADCY1, ADCY2, ADCY3, ADCY5, ADCY6, ADCY7, ADCY8, ADCY9).
* ADCY1 group is linked to PRKACB via 3',5'-Cyclic AMP.
* PRKACB activates ATF4 by phosphorylation.
* GNA11/138102741 [GNAQ] activates PLCB3 group (PLCB3, PLCB1, PLCB4, PLCB2).
* PLCB3 group is linked to ITPR1/ITPR2/ITPR3 via D-myo-Inositol 1,4,5-trisphosphate.
* PLCB3 group is linked to PRKCA/PRKCB/PRKCD via Diacylglycerol.
* ITPR1/ITPR2/ITPR3 is linked to CALM2 group (CALM2, CALM1, CALML4, 138120959 [CALM]) via Calcium cation.
* CALM2 group activates CAMK2D group (CAMK2D, CAMK2G, CAMK2A, CAMK2B).
* PRKCA/PRKCB/PRKCD acts indirectly on MAP3K1 group (MAP3K1, MAP3K2, MAP3K3, MAP3K4, 138106176 [MAP3K3]), MAPK7, PLA2G4A/138111507 [PLA2G4], PLD1, SRC, PTK2B and MMP14.
* PRKCA/PRKCB/PRKCD activates RAF1 by phosphorylation.
* MAP3K1 group activates MAP2K3/MAP2K6 by phosphorylation.
* MAP2K3/MAP2K6 activates MAPK13 group (MAPK13, MAPK14, MAPK12, MAPK11) by phosphorylation.
* MMP14 binds MMP2.
* MMP2 activates HBEGF.
* HBEGF activates EGFR.
* EGFR activates GRB2.
* GRB2 activates SOS1/SOS2.
* SOS1/SOS2 activates HRAS/KRAS/NRAS.
* HRAS/KRAS/NRAS activates RAF1.
* RAF1 activates MAP2K1/MAP2K2 by phosphorylation.
* MAP2K1/MAP2K2 activates MAPK1 by phosphorylation.
* MAPK1 activates EGR1 by phosphorylation.
* SRC acts indirectly on CDC42.
* SRC activates EGFR by phosphorylation.
* SRC indirectly activates HRAS/KRAS/NRAS.
* CDC42 acts indirectly on MAP3K1.
* MAP3K1 activates MAP2K4/MAP2K7 by phosphorylation.
* MAP2K4/MAP2K7 activates MAPK10/MAPK8/MAPK9 by phosphorylation.
* MAPK10/MAPK8/MAPK9 activates JUN by phosphorylation.

Genes:
* PLD1 (138114831): phospholipase D1/2 [K01115; EC 3.1.4.4]
* MMP2 (138116907): matrix metalloproteinase-2 (gelatinase A) [K01398; EC 3.4.24.24]
* CALM2 (138107915): calmodulin [K02183]
* CALM1 (138111764): calmodulin [K02183]
* CALML4 (138116460): calmodulin [K02183]
* 138120959: calmodulin [K02183]
* PRKCA (138120350): classical protein kinase C alpha type [K02677; EC 2.7.11.13]
* HRAS (138111391): GTPase HRas [K02833]
* SOS1 (138107666): son of sevenless [K03099]
* SOS2 (138112021): son of sevenless [K03099]
* 138116488: gonadotropin-releasing hormone II receptor-like [K04280]
* 138116530: gonadotropin-releasing hormone II receptor-like [K04280]
* PRKACB (138114003): protein kinase A [K04345; EC 2.7.11.11]
* EGFR (138106691): epidermal growth factor receptor [K04361; EC 2.7.10.1]
* GRB2 (138119955): growth factor receptor-bound protein 2 [K04364]
* RAF1 (138117512): RAF proto-oncogene serine/threonine-protein kinase [K04366; EC 2.7.11.1]
* MAP2K1 (138116234): mitogen-activated protein kinase kinase 1 [K04368; EC 2.7.12.2]
* MAP2K2 (138099676): mitogen-activated protein kinase kinase 2 [K04369; EC 2.7.12.2]
* MAPK1 (138119433): mitogen-activated protein kinase 1/3 [K04371; EC 2.7.11.24]
* ATF4 (138104030): cyclic AMP-dependent transcription factor ATF-4 [K04374]
* CDC42 (138121530): cell division control protein 42 [K04393]
* MAP3K1 (138102951): mitogen-activated protein kinase kinase kinase 1 [K04416; EC 2.7.11.25]
* MAP3K2 (138113101): mitogen-activated protein kinase kinase kinase 2 [K04420; EC 2.7.11.25]
* MAP3K3 (138099478): mitogen-activated protein kinase kinase kinase 3 [K04421; EC 2.7.11.25]
* 138106176: mitogen-activated protein kinase kinase kinase 3 [K04421; EC 2.7.11.25]
* MAP3K4 (138108035): mitogen-activated protein kinase kinase kinase 4 [K04428; EC 2.7.11.25]
* MAP2K4 (138120024): mitogen-activated protein kinase kinase 4 [K04430; EC 2.7.12.2]
* MAP2K7 (138101655): mitogen-activated protein kinase kinase 7 [K04431; EC 2.7.12.2]
* MAP2K3 (138118731): mitogen-activated protein kinase kinase 3 [K04432; EC 2.7.12.2]
* MAP2K6 (138120325): mitogen-activated protein kinase kinase 6 [K04433; EC 2.7.12.2]
* MAPK10 (138109476): mitogen-activated protein kinase 8/9/10 (c-Jun N-terminal kinase) [K04440; EC 2.7.11.24]
* MAPK8 (138112444): mitogen-activated protein kinase 8/9/10 (c-Jun N-terminal kinase) [K04440; EC 2.7.11.24]
* MAPK9 (138117881): mitogen-activated protein kinase 8/9/10 (c-Jun N-terminal kinase) [K04440; EC 2.7.11.24]
* MAPK13 (138098783): p38 MAP kinase [K04441; EC 2.7.11.24]
* MAPK14 (138098785): p38 MAP kinase [K04441; EC 2.7.11.24]
* MAPK12 (138099010): p38 MAP kinase [K04441; EC 2.7.11.24]
* MAPK11 (138099035): p38 MAP kinase [K04441; EC 2.7.11.24]
* JUN (138114280): transcription factor AP-1 [K04448]
* MAPK7 (138101168): mitogen-activated protein kinase 7 [K04464; EC 2.7.11.24]
* CAMK2D (138109313): calcium/calmodulin-dependent protein kinase (CaM kinase) II [K04515; EC 2.7.11.17]
* CAMK2G (138112380): calcium/calmodulin-dependent protein kinase (CaM kinase) II [K04515; EC 2.7.11.17]
* CAMK2A (138118078): calcium/calmodulin-dependent protein kinase (CaM kinase) II [K04515; EC 2.7.11.17]
* CAMK2B (138121808): calcium/calmodulin-dependent protein kinase (CaM kinase) II [K04515; EC 2.7.11.17]
* GNAS (138121210): guanine nucleotide-binding protein G(s) subunit alpha [K04632]
* 138102741: guanine nucleotide-binding protein G(q) subunit alpha [K04634]
* GNA11 (138099555): guanine nucleotide-binding protein subunit alpha-11 [K04635]
* CACNA1C (138104406): voltage-dependent calcium channel L type alpha-1C [K04850]
* CACNA1D (138117631): voltage-dependent calcium channel L type alpha-1D [K04851]
* CACNA1F (138100346): voltage-dependent calcium channel L type alpha-1F [K04853]
* CACNA1S (138098895): voltage-dependent calcium channel L type alpha-1S [K04857]
* ITPR1 (138117861): inositol 1,4,5-triphosphate receptor type 1 [K04958]
* ITPR2 (138104249): inositol 1,4,5-triphosphate receptor type 2 [K04959]
* ITPR3 (138098860): inositol 1,4,5-triphosphate receptor type 3 [K04960]
* 138110719: follitropin subunit beta-like [K05250]
* GNRH1 (138121727): gonadotropin-releasing hormone [K05252]
* SRC (138120994): tyrosine-protein kinase Src [K05704; EC 2.7.10.2]
* PLCB3 (138100332): phosphatidylinositol phospholipase C, beta [K05858; EC 3.1.4.11]
* PLCB1 (138107578): phosphatidylinositol phospholipase C, beta [K05858; EC 3.1.4.11]
* PLCB4 (138107581): phosphatidylinositol phospholipase C, beta [K05858; EC 3.1.4.11]
* PLCB2 (138111230): phosphatidylinositol phospholipase C, beta [K05858; EC 3.1.4.11]
* PTK2B (138108785): focal adhesion kinase 2 [K05871; EC 2.7.10.2]
* PRKCD (138117467): novel protein kinase C delta type [K06068; EC 2.7.11.13]
* MMP14 (138101679): matrix metalloproteinase-14 (membrane-inserted) [K07763; EC 3.4.24.80]
* KRAS (138104243): GTPase KRas [K07827]
* NRAS (138098859): GTPase NRas [K07828]
* ADCY1 (138105765): adenylate cyclase 1 [K08041; EC 4.6.1.1]
* ADCY2 (138104843): adenylate cyclase 2 [K08042; EC 4.6.1.1]
* ADCY3 (138108780): adenylate cyclase 3 [K08043; EC 4.6.1.1]
* ADCY5 (138113143): adenylate cyclase 5 [K08045; EC 4.6.1.1]
* ADCY6 (138100075): adenylate cyclase 6 [K08046; EC 4.6.1.1]
* ADCY7 (138116968): adenylate cyclase 7 [K08047; EC 4.6.1.1]
* ADCY8 (138105472): adenylate cyclase 8 [K08048; EC 4.6.1.1]
* ADCY9 (138118890): adenylate cyclase 9 [K08049; EC 4.6.1.1]
* 138100982: lutropin subunit beta [K08521]
* CGA (138107346): glycoprotein hormones alpha chain [K08522]
* HBEGF (138118106): heparin-binding EGF-like growth factor [K08523]
* EGR1 (138118200): early growth response protein 1 [K09203]
* 138111507: cytosolic phospholipase A2 epsilon-like isoform X1 [K16342; EC 3.1.1.4]
* PLA2G4A (138113902): cytosolic phospholipase A2 [K16342; EC 3.1.1.4]
* PRKCB (138118603): classical protein kinase C beta type [K19662; EC 2.7.11.13]
